A KEGG organism pathway
Organism: Streptomyces parvulus (Prokaryotes > Bacteria > Actinomycetota > Streptomyces)
The steps and any description are KEGG's general ones. This genome's genes are matched to them by orthology.

[Reaction sequence 1]
Step 1: Phosphatidate => CDP-diacylglycerol. CTP + Phosphatidate <=> Diphosphate + CDP-diacylglycerol (R01799, EC 2.7.7.41). Catalysed by phosphatidate cytidylyltransferase: Spa2297_23835.
Step 2: CDP-diacylglycerol => Phosphatidylserine. CDP-diacylglycerol + L-Serine <=> CMP + Phosphatidylserine (R01800, EC 2.7.8.8). Catalysed by CDP-diacylglycerol---serine O-phosphatidyltransferase: Spa2297_26900.
Step 3: Phosphatidylserine => Phosphatidylethanolamine. Phosphatidylserine <=> Phosphatidylethanolamine + CO2 (R02055, EC 4.1.1.65). Catalysed by phosphatidylserine decarboxylase: Spa2297_26905.

[Further reactions]
  Phosphatidylcholine => Choline phosphate + 1,2-Diacyl-sn-glycerol. Phosphatidylcholine + H2O <=> 1,2-Diacyl-sn-glycerol + Choline phosphate (R01312, EC 3.1.4.3). Catalysed by phospholipase C: Spa2297_27835.
  sn-Glycero-3-phosphocholine => sn-Glycerol 3-phosphate + Choline. sn-Glycero-3-phosphocholine + H2O <=> Choline + sn-Glycerol 3-phosphate (R01030, EC 3.1.4.46). Catalysed by glycerophosphoryl diester phosphodiesterase: Spa2297_00975, Spa2297_01085, Spa2297_03640, Spa2297_05320, Spa2297_06005, Spa2297_07950, Spa2297_16140, Spa2297_23900.
  sn-Glycerol 3-phosphate <=> Glycerone phosphate. sn-Glycerol 3-phosphate + NAD+ <=> Glycerone phosphate + NADH + H+ (R00842, EC 1.1.1.94). Catalysed by glycerol-3-phosphate dehydrogenase (NAD(P)+): Spa2297_23575.
  1-Acyl-sn-glycerol 3-phosphate => Phosphatidate. Phosphatidate + CoA <=> 1-Acyl-sn-glycerol 3-phosphate + Acyl-CoA (R02241, EC 2.3.1.51). Catalysed by 1-acyl-sn-glycerol-3-phosphate acyltransferase: Spa2297_04445, Spa2297_06010, Spa2297_06930, Spa2297_08720.
  Glycerone phosphate => sn-Glycerol 1-phosphate. sn-Glycerol 1-phosphate + NAD+ <=> Glycerone phosphate + NADH + H+ (R05679, EC 1.1.1.261). Catalysed by glycerol-1-phosphate dehydrogenase [NAD(P)+]: Spa2297_28125.
  Glycerone phosphate => sn-Glycerol 1-phosphate. sn-Glycerol 1-phosphate + NADP+ <=> Glycerone phosphate + NADPH + H+ (R05680, EC 1.1.1.261). Catalysed by glycerol-1-phosphate dehydrogenase [NAD(P)+]: Spa2297_28125.
  sn-Glycerol 3-phosphate <=> Glycerone phosphate. sn-Glycerol 3-phosphate + NADP+ <=> Glycerone phosphate + NADPH + H+ (R00844, EC 1.1.1.94). Catalysed by glycerol-3-phosphate dehydrogenase (NAD(P)+): Spa2297_23575.
  sn-Glycerol 3-phosphate <=> Glycerone phosphate. sn-Glycerol 3-phosphate + FAD <=> Glycerone phosphate + FADH2 (R00848, EC 1.1.5.3). Catalysed by glycerol-3-phosphate dehydrogenase: Spa2297_06455, Spa2297_20135, Spa2297_28630, Spa2297_30325.
  Phosphatidylethanolamine => Ethanolamine phosphate + 1,2-Diacyl-sn-glycerol. Phosphatidylethanolamine + H2O <=> 1,2-Diacyl-sn-glycerol + Ethanolamine phosphate (R02052, EC 3.1.4.3). Catalysed by phospholipase C: Spa2297_27835.
  sn-Glycero-3-phosphoethanolamine => Ethanolamine + sn-Glycerol 3-phosphate. sn-Glycero-3-phosphoethanolamine + H2O <=> Ethanolamine + sn-Glycerol 3-phosphate (R01470, EC 3.1.4.46). Catalysed by glycerophosphoryl diester phosphodiesterase: Spa2297_00975, Spa2297_01085, Spa2297_03640, Spa2297_05320, Spa2297_06005, Spa2297_07950, Spa2297_16140, Spa2297_23900.
  CDP-diacylglycerol => Phosphatidylglycerophosphate. CDP-diacylglycerol + sn-Glycerol 3-phosphate <=> CMP + Phosphatidylglycerophosphate (R01801, EC 2.7.8.5). Catalysed by CDP-diacylglycerol---glycerol-3-phosphate 3-phosphatidyltransferase: Spa2297_24330.
  Phosphatidylglycerol => 1,2-Diacyl-sn-glycerol + 1,2-Diacyl-sn-glycerol. Phosphatidylglycerol + H2O <=> 1,2-Diacyl-sn-glycerol + sn-Glycerol 3-phosphate (R02027, EC 3.1.4.3). Catalysed by phospholipase C: Spa2297_27835.
  CDP-diacylglycerol + Phosphatidylglycerol => Cardiolipin. Phosphatidylglycerol + CDP-diacylglycerol <=> Cardiolipin + CMP (R02030, EC 2.7.8.41). Catalysed by cardiolipin synthase (CMP-forming): Spa2297_05100.
  Phosphatidylglycerol => Cardiolipin. 2 Phosphatidylglycerol <=> Cardiolipin + Glycerol (R07390, EC 2.7.8.-). Catalysed by cardiolipin synthase A/B: Spa2297_02590.

The pathway described above: Glycerophospholipid metabolism - Streptomyces parvulus
KEGG pathway spav00564
Class: Metabolism > Lipid metabolism

[Modules complete in this genome]
  Phosphatidylethanolamine (PE) biosynthesis, PA => PS => PE (M00093)
